MapMan bin: Protein modification > glycosylation > N-linked glycosylation > complex N-glycan maturation > beta-1,2-xylosyltransferase
Species: Phyllostachys edulis
Database: MapMan bin assignment (PLAZA 5.0)
Identifier: 18.1.1.6.7
Parent bin: Protein modification > glycosylation > N-linked glycosylation > complex N-glycan maturation

Genes assigned to this bin (2):
- PH02Gene07518
- PH02Gene15430
